Carbohydrate-active enzymes of one genome, by CAZy family (locus or protein name [GenBank protein]).
Glycoside Hydrolases (GH) in 6 proteins; GlycosylTransferases (GT) in 7 proteins; Polysaccharide Lyases (PL) in 2 proteins; Auxiliary Activitys (AA) in 1 proteins; Carbohydrate-Binding Modules (CBM) in 2 proteins

GH16 (2): ATCVNEJV2_1000R (Ne-jv-2_1000R) [AGE56811.1]; ATCVNEJV2_1013L (Ne-jv-2_1013L) [AGE56815.1]
GH18 (1): ATCVNEJV2_950L (Ne-jv-2_950L) [AGE56798.1]
GH46 (1): ATCVNEJV2_258R (Ne-jv-2_258R) [AGE56573.1]
GH51 (1): ATCVNEJV2_1021L (Ne-jv-2_1021L) [AGE56818.1]
GT2 (5): ATCVNEJV2_992L (Ne-jv-2_992L) [AGE56810.1]; ATCVNEJV2_516L (Ne-jv-2_516L) [AGE56652.1]; ATCVNEJV2_150R (Ne-jv-2_150R) [AGE56535.1]; ATCVNEJV2_523R (Ne-jv-2_523R) [AGE56654.1]; ATCVNEJV2_1015R (Ne-jv-2_1015R) [AGE56816.1]
GT4 (1): ATCVNEJV2_804L (Ne-jv-2_804L) [AGE56753.1]
GT114 (1): ATCVNEJV2_1020R (Ne-jv-2_1020R) [AGE56817.1]
PL14 (2): ATCVNEJV2_634L (Ne-jv-2_634L) [AGE56694.1]; ATCVNEJV2_932L (Ne-jv-2_932L) (fragment) [AGE56793.1]
AA15+CBM14 (1): ATCVNEJV2_462R (Ne-jv-2_462R) [AGE56636.1]
CBM2+GH18 (1): ATCVNEJV2_1008R (Ne-jv-2_1008R) [AGE56814.1]

Name of this entry: Acanthocystis turfacea Chlorella virus NE-JV-2.